D-alanine biosynthesis in Pseudomonas paraeruginosa

Class: Amino-acid biosynthesis. Proteins placed by automatic annotation (unreviewed entries).

Sub-pathway: D-alanine from L-alanine
Step 1 of 1: alanine racemase (EC 5.1.1.1). Genes: CSB93_0492 (A0A2R3INB0), CSB93_0920 (A0A2R3J187)
  L-alanine = D-alanine [RHEA:20249]
